4-aminobenzoate biosynthesis

Organism: Linum usitatissimum
Source: FlaxCyc enzyme list, placed on PMN pathways by enzyme name (computationally predicted pathway/genome database)

Identifier: PWY-6543
Synonyms: pABA biosynthesis I; plastidial PABA biosynthesis; PABA biosynthesis in plastids; p-aminobenzoate biosynthesis I
Pathway class: 4-Aminobenzoate Biosynthesis
Linked pathways: 4-aminobenzoate -> tetrahydrofolate biosynthesis I
Evidence in the reference record: experimental

Summary (from the reference record of this pathway):
4-Aminobenzoate is an important metabolic intermediate, leading to the biosynthesis of various products such as folates, ubiquinone (in eukaryotes), and various bacterial antibiotics (e.g.. candicidin). 4-Aminobenzoate is produced from chorismate in two steps. In the first step EC 2.6.1.85, aminodeoxychorismate synthase, synthesizes 4-amino-4-deoxychorismate from chorismate and L-glutamine. The enzyme is composed from two subunit, PabA and PabB (in some organisms they are fused together into a bifunctional protein). PabA functions as a glutaminase, but only when in complex with PabB. PabB is an aminodeoxychorismate synthase that utilizes chorismate, and the nacent ammonia derived from glutamine hydrolysis by PabA, as substrates. In the absence of PabA, PabB can utilize added ammonia (at a reduced rate) to aminate chorismate and produce 4-amino-4-deoxychorismate [PMID 1637823, 2251281]. In the second step EC 4.1.3.38, aminodeoxychorismate lyase (PabC), forms the final product. The reaction involves the elimination of pyruvate from 4-amino-4-deoxychorismate with concomitant aromatization of the cyclohexadiene ring. The enzyme is classified as an α,β-lyase of the fold-type IV family, and requires pyridoxal 5'-phosphate for activity [PMID 11011151].

Steps:
1. chorismate + L-glutamine => 4-amino-4-deoxychorismate + L-glutamate (EC 2.6.1.85; PABASYN-RXN)
   enzyme: 4-amino-4-deoxychorismate synthase, encoded by LUS10036525.G, LUS10041403.G
2. 4-amino-4-deoxychorismate => H+ + 4-aminobenzoate + pyruvate (EC 4.1.3.38; ADCLY-RXN)
   enzyme: aminodeoxychorismate lyase, encoded by LUS10011382.G, LUS10023483.G, LUS10013676.G, LUS10006441.G

Genes (6): LUS10036525.G, LUS10041403.G, LUS10011382.G, LUS10023483.G, LUS10013676.G, LUS10006441.G
